Organism: Rhodovulum adriaticum. Proteins placed by automatic annotation (unreviewed entries).

Member: magnesium chelatase (EC 6.6.1.1). Genes: EV656_101594 (A0A4R2P1Y5), EV656_101595 (A0A4V2SMK8)
  protoporphyrin IX + Mg(2+) + ATP + H2O = Mg-protoporphyrin IX + ADP + phosphate + 3 H(+) [RHEA:13961]
Member: chlorophyllide a reductase (EC 1.3.7.15). Genes: EV656_101610 (A0A4R2P1F7)
  bacteriochlorophyllide a + 2 oxidized [2Fe-2S]-[ferredoxin] + ADP + phosphate = 3-acetyl-3-devinylchlorophyllide a + 2 reduced [2Fe-2S]-[ferredoxin] + ATP + H2O + H(+) [RHEA:48944]
  3-deacetyl-3-(1-hydroxyethyl)bacteriochlorophyllide a + 2 oxidized [2Fe-2S]-[ferredoxin] + ADP + phosphate = 3-devinyl-3-(1-hydroxyethyl)chlorophyllide a + 2 reduced [2Fe-2S]-[ferredoxin] + ATP + H2O + H(+) [RHEA:48948]
  3-deacetyl-3-vinylbacteriochlorophyllide a + 2 oxidized [2Fe-2S]-[ferredoxin] + ADP + phosphate = chlorophyllide a + 2 reduced [2Fe-2S]-[ferredoxin] + ATP + H2O + H(+) [RHEA:37051]
Other members. Genes: EV656_101609 (A0A4R2NZH9)

Pathway: bacteriochlorophyll biosynthesis (porphyrin-containing compound metabolism) in Rhodovulum adriaticum.
